Pathway: Nitrotoluene degradation - Vibrio owensii
KEGG pathway vow00633
Organism: Vibrio owensii (Prokaryotes > Bacteria > other Gammaproteobacteria > Vibrio)
The steps and any description are KEGG's general ones. This genome's genes are matched to them by orthology.
Class: Metabolism > Xenobiotics biodegradation and metabolism

Reactions
- Trinitrotoluene => 4-Hydroxylamino-2,6-dinitrotoluene. Trinitrotoluene + 2 NADPH + 2 H+ <=> 4-Hydroxylamino-2,6-dinitrotoluene + 2 NADP+ + H2O (R08014, EC 1.-.-.-). Catalysed by nitroreductase / dihydropteridine reductase: A9237_24865; N-ethylmaleimide reductase: A9237_16275, A9237_21825, A9237_23935.
- Trinitrotoluene => 4-Hydroxylamino-2,6-dinitrotoluene. Trinitrotoluene + 2 NADH + 2 H+ <=> 4-Hydroxylamino-2,6-dinitrotoluene + 2 NAD+ + H2O (R08017, EC 1.-.-.-). Catalysed by nitroreductase / dihydropteridine reductase: A9237_24865; N-ethylmaleimide reductase: A9237_16275, A9237_21825, A9237_23935.
- Trinitrotoluene => 2-Hydroxylamino-4,6-dinitrotoluene. Trinitrotoluene + 2 NADH + 2 H+ <=> 2-Hydroxylamino-4,6-dinitrotoluene + 2 NAD+ + H2O (R08042, EC 1.-.-.-). Catalysed by nitroreductase / dihydropteridine reductase: A9237_24865; N-ethylmaleimide reductase: A9237_16275, A9237_21825, A9237_23935.
